3-deoxy-D-manno-octulosonate biosynthesis in Chryseobacterium geocarposphaerae

Class: Carbohydrate biosynthesis. Proteins placed by automatic annotation (unreviewed entries).

Sub-pathway: 3-deoxy-D-manno-octulosonate from D-ribulose 5-phosphate
Step 2 of 3: 3-deoxy-8-phosphooctulonate synthase (EC 2.5.1.55). Genes: CLV73_0971 (A0A2M9C872)
  D-arabinose 5-phosphate + phosphoenolpyruvate + H2O = 3-deoxy-alpha-D-manno-2-octulosonate-8-phosphate + phosphate [RHEA:14053]
